FMN biosynthesis in Sphingomonas alpina

Class: Cofactor biosynthesis. Proteins placed by automatic annotation (unreviewed entries).

Sub-pathway: FMN from riboflavin (ATP route)
Step 1 of 1: riboflavin kinase (EC 2.7.1.26); FAD synthase (EC 2.7.7.2). Genes: H3Z74_15430 (A0A7H0LEQ1)
  riboflavin + ATP = FMN + ADP + H(+) [RHEA:14357]
  FMN + ATP + H(+) = FAD + diphosphate [RHEA:17237]
